MapMan bin: Protein modification > acetylation > NatC N-terminal acetylase complex > auxiliary component NAA35
Species: Oryza sativa ssp. japonica
Database: MapMan bin assignment (PLAZA 5.0)
Identifier: 18.2.3.2
Parent bin: Protein modification > acetylation > NatC N-terminal acetylase complex

Genes assigned to this bin (1):
- LOC107276563 (uncharacterized LOC107276563)
